Organism: Mus musculus
Source: Rat Genome Database disease ontology annotations
Evidence codes: ISO sequence orthology

Genes annotated directly (1):
- Msh5 (mutS homolog 5): ISO from OMIM

Disease: spermatogenic failure 74
A spermatogenic failure characterized by nonobstructive azoospermia due to complete meiotic arrest at the spermatocyte zygotene or pachytene stage that has material basis in homozygous mutation in the MSH5 gene on chromosome 6p21.33.
Identifier: DOID:0070573
Synonyms: SPGF74
Parent terms: is a autosomal recessive disease; is a spermatogenic failure
